L-tryptophan degradation via kynurenine pathway in Niastella caeni

Class: Amino-acid degradation. Proteins placed by automatic annotation (unreviewed entries).

Sub-pathway: L-kynurenine from L-tryptophan
Step 1 of 2: tryptophan 2,3-dioxygenase (EC 1.13.11.11). Genes: kynA (FAM09_04830, A0A4V4H1Q3)
  L-tryptophan + O2 = N-formyl-L-kynurenine [RHEA:24536]
